Organism: Mucilaginibacter gotjawali. Proteins placed by automatic annotation (unreviewed entries).

Sub-pathway: L-cysteine from L-homocysteine and L-serine
Step 1 of 2: cystathionine beta-synthase (EC 4.2.1.22). Genes: cbs (MgSA37_03351, A0A0X8X3R3)
  L-homocysteine + L-serine = L,L-cystathionine + H2O [RHEA:10112]

Sub-pathway: L-cysteine from L-serine
Step 2 of 2: cysteine synthase (EC 2.5.1.47). Genes: FHS11_000947 (A0A839SD97)
  O-acetyl-L-serine + hydrogen sulfide = L-cysteine + acetate [RHEA:14829]

Not placed at a step:
Other members. Genes: FHS11_000946 (A0A839S9N0), FHS11_002886 (A0A839SGN6)

Pathway: L-cysteine biosynthesis (amino-acid biosynthesis) in Mucilaginibacter gotjawali.
